A KEGG organism pathway
Organism: Stomoxys calcitrans (stable fly) (Eukaryotes > Animals > Insects > Diptera)
Derived from the reference map by orthology, which does not show that the pathway is active here.
Only part of this genome's gene assignments is listed here.

Interactions and regulation (reference wiring, genes placed by orthology)
* The complex of Abi + HSPC300 + Hem + Sra-1 activates Arpc5 group (Arpc5, Arpc4, Arpc3A, Arpc1, Arp3, Arp2, Arpc2).
* Arpc5 group activates 106082696 [ACTB_G1]/106087830 [ACTB_G1].
* wg group (wg, Wnt5, Wnt6, Wnt10, 106089088 [WNT5], 106083920 [WNT8], 106083930 [WNT8]) activates the complex of arr + fz2 group (fz2, fz, fz4, 106093022 [FZD1_7]).
* The complex of arr + fz2 group activates dsh.
* dsh inhibits the complex of 106082908 [GSK3B] + Axn + Apc.
* 106093219 [CDH23] dissociates from p120ctn and arm.
* p120ctn activates Vav.
* p120ctn inhibits Rho1/106094239 [RHOA].
* Vav activates Cdc42/106089747 [CDC42] and Rac1 group (Rac1, RhoL, Mtl, Rac2, 106095220 [RAC1], 106095221 [RAC2]).
* Rho1/106094239 [RHOA] activates 106087157 [ROCK1].
* 106087157 [ROCK1] indirectly activates IKKbeta.
* IKKbeta activates cact by phosphorylation.
* arm indirectly activates arm.
* arm dissociates from alpha-Cat.
* arm activates the complex of 106082602 [TCF7L2] + nej.
* alpha-Cat inhibits IKKbeta.
* 106082908 [GSK3B] inhibits arm by phosphorylation.
* Axn activates the complex of 106082908 [GSK3B] + Apc + 106084538 [CSNK1A].
* 106093219 [CDH23] binds arm and p120ctn.
* 106093219 [CDH23] activates Egfr, Cad96Ca and 106084784 [IGF1R].
* p120ctn activates RhoGAPp190.
* RhoGAPp190 inhibits Rho1/106094239 [RHOA].
* arm binds alpha-Cat.
* alpha-Cat binds jub, 106082696 [ACTB_G1]/106087830 [ACTB_G1] and cno group (cno, pyd, Vinc, Actn).
* alpha-Cat activates the complex of kibra + Mer.
* jub indirectly activates the complex of scalloped + yki.
* jub inhibits the complex of wts + mats.
* The complex of wts + mats inhibits the complex of scalloped + yki by phosphorylation.
* cno group binds 106082696 [ACTB_G1]/106087830 [ACTB_G1].
* kibra activates the complex of wts + mats.
* Mer activates the complex of sav + hpo.
* The complex of sav + hpo activates wts by phosphorylation.
* Tao activates 106094324 [MAP2K3] by phosphorylation.
* 106094324 [MAP2K3] activates p38b by phosphorylation.
* p38b activates Tao.
* Egfr indirectly activates Ras64B/Ras85D.
* Dsor1 activates rl by phosphorylation.
* The complex of Abi + HSPC300 + Hem + Sra-1 activates Arpc5 group.
* 106082696 [ACTB_G1]/106087830 [ACTB_G1] indirectly activates 106095866 [GABRA].
* Sur-8 activates Ras64B/Ras85D.
* Cad99C binds 106093219 [CDH23].
* 106093219 [CDH23] binds Sans/106093955 [USH1C].
* Sans/106093955 [USH1C] binds Myo95E group (Myo95E, Myo31DF, Myo61F, ck, 106086846 [MYO7A]).
* 106093219 [CDH23] binds Cad99C.
* Cad99C binds the complex of 106096090 [LHFPL] + 106084897 [TMIE] + 106092493 [TMC] + Cib2.
* wg group activates the complex of arr + fz2 group.
* The complex of arr + fz2 group indirectly activates arm.
* arm activates the complex of 106082602 [TCF7L2] + nej.
* ds binds ft.
* ft binds Gug.
* stan binds the complex of stan + Vang.
* Vang activates pk/esn.
* Wnt5/106089088 [WNT5] activates the complex of stan + fz2 group.
* The complex of stan + fz2 group activates dsh.
* dsh activates DAAM.
* dsh indirectly activates Rac1 group.
* DAAM dissociates from Rho1/106094239 [RHOA].
* Rho1/106094239 [RHOA] indirectly activates bsk/106094001 [JNK].
* Rac1 group indirectly activates bsk/106094001 [JNK].

Genes
* 106089088: protein Wnt-5 [K00444]
* Wnt5 (106091921): homeotic protein female sterile-like [K00444]
* Wnt6 (106087683): protein Wnt-6 [K00445]
* 106083920: wnt inhibitor of Dorsal protein-like [K00714]
* 106083930: wnt inhibitor of Dorsal protein-like [K00714]
* Wnt10 (106087586): protein Wnt-10b [K01357]
* Apc (106080627): uncharacterized protein LOC106080627 [K02085]
* arm (106096056): armadillo segment polarity protein isoform X1 [K02105]
* Axn (106086868): axin isoform X1 [K02157]
* dsh (106086394): segment polarity protein dishevelled [K02353]
* fz4 (106086391): frizzled-4 [K02354]
* fz2 (106094496): frizzled-2 [K02375]
* fz (106089530): frizzled-like [K02432]
* 106093022: frizzled [K02432]
* arr (106088369): low-density lipoprotein receptor-related protein 6 [K03068]
* 106082908: serine/threonine-protein kinase PKH2 isoform X1 [K03083; EC 2.7.11.26]
* wg (106082574): protein wingless [K03209]
* Egfr (106096102): epidermal growth factor receptor [K04361; EC 2.7.10.1]
* Cad96Ca (106088359): tyrosine kinase receptor Cad96Ca [K04362; EC 2.7.10.1]
* Dsor1 (106083022): dual specificity mitogen-activated protein kinase kinase dSOR1 isoform X1 [K04368; EC 2.7.12.2]
* rl (106081155): mitogen-activated protein kinase ERK-A [K04371; EC 2.7.11.24]
* Rac1 (106084831): ras-related protein Rac1 [K04392]
* RhoL (106088987): ras-like GTP-binding protein RhoL isoform X1 [K04392]
* 106095220: ras-related protein rac-2-like [K04392]
* Mtl (106095784): ras-related C3 botulinum toxin substrate 1 isoform X1 [K04392]
* Rac2 (131994992): ras-related protein Rac2 [K04392]
* Cdc42 (106084141): cdc42 homolog [K04393]
* 106089747: uncharacterized protein LOC106089747 [K04393]
* hpo (106092190): serine/threonine kinase 3 [K04412]
* Tao (106083562): thousand and one amino acid protein kinase [K04429; EC 2.7.11.1]
* 106094324: mitogen-activated protein kinase kinase 3 [K04432; EC 2.7.12.2]
* bsk (106092856): stress-activated protein kinase JNK [K04440; EC 2.7.11.24]
* 106094001: stress-activated protein kinase JNK-like [K04440; EC 2.7.11.24]
* p38b (106090738): mitogen-activated protein kinase p38b [K04441; EC 2.7.11.24]
* 106082602: protein pangolin, isoforms A/H/I/S-like [K04491]
* nej (106081987): histone acetyltransferase p300 isoform X1 [K04498; EC 2.3.1.48]
* Psn (106093205): presenilin homolog isoform X1 [K04505; EC 3.4.23.-]
* Vang (106085275): vang-like protein 2-B [K04510]
* pk (106085256): protein prickle isoform X1 [K04511]
* esn (106088101): protein espinas isoform X1 [K04511]
* DAAM (106087859): disheveled-associated activator of morphogenesis 1 [K04512]
* Rho1 (106087470): ras-like GTP-binding protein Rho1 isoform X1 [K04513]
* 106094239: rho-related GTP-binding protein RhoC-like [K04513]
* 106087157: Rho-associated protein kinase 1 [K04514; EC 2.7.11.39]
* stan (106087496): protocadherin-like wing polarity protein stan [K04600]
* 106085728: frizzled-3 [K04690]
* cact (106082575): NF-kappa-B inhibitor cactus [K04734]
* 106084784: insulin-like receptor [K05087; EC 2.7.10.1]
* drl (106090604): tyrosine-protein kinase Drl [K05128; EC 2.7.10.1]
* dnt (106092464): tyrosine-protein kinase Dnt [K05128; EC 2.7.10.1]
* 106095866: gamma-aminobutyric acid receptor subunit alpha [K05175]
* Gug (106090074): arginine-glutamic acid dipeptide repeats protein [K05628]
* alpha-Cat (106084239): catenin alpha [K05691]
* 106082696: actin-5C [K05692]
* 106087830: actin-5C [K05692]
* Actn (106083904): alpha-actinin, sarcomeric isoform X1 [K05699]
* Vinc (106093119): vinculin [K05700]
* pyd (106086373): tight junction protein 1 [K05701]
* cno (106084304): afadin [K05702]
* Fak (106082404): focal adhesion kinase 1 [K05725; EC 2.7.10.2]
* Vav (106086289): guanine nucleotide exchange factor VAV [K05730]
* RhoGAPp190 (106083916): rho GTPase-activating protein 190 isoform X1 [K05732]
* ena (106080713): enabled [K05746]
* Sra-1 (106082804): cytoplasmic FMR1-interacting protein [K05749]
* Hem (106091570): NCK-associated protein 1 [K05750]
* Abi (106080748): abl interactor 2 [K05751]
* HSPC300 (106080784): chromosome 3 open reading frame 10 [K05752]
* Arpc5 (106090846): actin-related protein 2\/3 complex subunit 5 [K05754]
* Arpc4 (106094684): actin-related protein 2\/3 complex subunit 4 [K05755]
* Arpc3A (106091218): actin-related protein 2\/3 complex subunit 3 [K05756]
* Arpc1 (106090353): actin-related protein 2\/3 complex subunit 1A-B [K05757]
* Arpc2 (106084902): actin-related protein 2\/3 complex subunit 2 [K05758]
* pen-2 (106090683): presenilin enhancer 2 [K06170]
* Nct (106081860): nicastrin [K06171]
* aph-1 (106087221): gamma-secretase subunit APH-1 [K06172]
* Pp1alpha-96A (106081602): serine/threonine-protein phosphatase alpha-1 isoform [K06269; EC 3.1.3.16]
* Pp1-87B (106086872): serine/threonine-protein phosphatase alpha-1 isoform [K06269; EC 3.1.3.16]
* flw (106088308): serine/threonine-protein phosphatase beta isoform [K06269; EC 3.1.3.16]
* 14-3-3epsilon (106089236): 14-3-3 protein epsilon [K06630]
* mats (106082984): MOB kinase activator 1 [K06685]
* Kul (106082815): uncharacterized protein LOC106082815 [K06704; EC 3.4.24.81]
* kuz (106089926): disintegrin and metalloproteinase domain-containing protein 10 [K06704; EC 3.4.24.81]
* 106093219: cadherin 23 [K06813]
* IKKbeta (106088471): inhibitor of nuclear factor kappa-B kinase subunit beta [K07209; EC 2.7.11.10]
* Ras85D (106088091): ras-like protein 1 [K07827]
* Ras64B (106086546): Ras-related protein R-Ras2 [K07830]
* 106095221: ras-related protein Rac1-like [K07860]
* wts (106080546): serine/threonine-protein kinase LATS1/2 [K08791; EC 2.7.11.1]
* 106084538: casein kinase I isoform alpha [K08957; EC 2.7.11.1]
* scalloped (106095995): transcriptional enhancer factor [K09448]
* Myo95E (106080838): unconventional myosin-Ib isoform X2 [K10356]
* Myo31DF (106085854): unconventional myosin ID [K10356]
* Myo61F (106090497): unconventional myosin IC isoform X1 [K10356]
* 106086846: myosin-VIIa [K10359]
* ck (106091508): myosin-VIIa [K10359]
* 14-3-3zeta (106085393): 14-3-3 protein zeta [K16197]
* 106095380: 14-3-3 protein zeta-like [K16197]
* Cad99C (106088170): protocadherin-15 [K16500]
* ds (106089983): protein dachsous-like [K16507]
* ft (106090770): protocadherin Fat 4 [K16669]
* jub (106082025): LIM domain-containing protein jub [K16682]
* Mer (106084149): merlin [K16684]
* kibra (106084917): protein KIBRA [K16685]
* sav (106082437): scaffold protein salvador [K16686]
* yki (106086142): transcriptional coactivator YAP1 [K16687]
* Arp2 (106092463): actin-related protein 2 isoform X1 [K17260]
* Arp3 (106092004): actin-related protein 3 [K18584]
* Sur-8 (106089867): leucine-rich repeat protein SHOC2 [K19613]
* 106093955: harmonin [K21877]
* Sans (106081931): Usher syndrome type-1G protein [K21878]
* 106092493: uncharacterized protein LOC106092493 [K21988]
* p120ctn (106095419): catenin delta-2 [K23491]
* Cib2 (106087884): calcium and integrin-binding protein 2 [K23837]
* 106096090: lipoma HMGIC fusion partner-like 2 protein [K23893]
* 106084897: uncharacterized protein LOC106084897 isoform X1 [K23907]

Name of this pathway: Cadherin signaling - Stomoxys calcitrans (stable fly)
KEGG pathway scac04519
